Organism: Aequorivita viscosa. Proteins placed by automatic annotation (unreviewed entries).

Sub-pathway: iminoaspartate from L-aspartate (oxidase route)
Step 1 of 1: L-aspartate oxidase (EC 1.4.3.16). Genes: SAMN04487908_11024 (A0A1M6GUY7)
  L-aspartate + O2 = iminosuccinate + H2O2 [RHEA:25876]

Sub-pathway: nicotinate D-ribonucleotide from nicotinate
Step 1 of 1: nicotinate phosphoribosyltransferase (EC 6.3.4.21). Genes: SAMN04487908_1446 (A0A1M6P9H0)
  5-phospho-alpha-D-ribose 1-diphosphate + nicotinate + ATP + H2O = nicotinate beta-D-ribonucleotide + ADP + phosphate + diphosphate [RHEA:36163]

Sub-pathway: quinolinate from L-kynurenine
Step 1 of 3: kynurenine 3-monooxygenase (EC 1.14.13.9). Genes: kmo (SAMN04487908_11279, A0A1M6HW38)
  L-kynurenine + NADPH + O2 + H(+) = 3-hydroxy-L-kynurenine + NADP(+) + H2O [RHEA:20545]
Step 2 of 3: kynureninase (EC 3.7.1.3). Genes: kynU (SAMN04487908_11278, A0A1M6HVZ6)
  L-kynurenine + H2O = anthranilate + L-alanine + H(+) [RHEA:16813]
  3-hydroxy-L-kynurenine + H2O = 3-hydroxyanthranilate + L-alanine + H(+) [RHEA:25143]
Step 3 of 3: 3-hydroxyanthranilate 3,4-dioxygenase (EC 1.13.11.6). Genes: nbaC (SAMN04487908_11336, A0A1M6I5T5)
  3-hydroxyanthranilate + O2 = (2Z,4Z)-2-amino-3-carboxymuconate 6-semialdehyde [RHEA:17953]

Sub-pathway: quinolinate from iminoaspartate
Step 1 of 1: quinolinate synthase (EC 2.5.1.72). Genes: nadA (SAMN04487908_11023, A0A1M6GUV1)
  iminosuccinate + dihydroxyacetone phosphate = quinolinate + phosphate + 2 H2O + H(+) [RHEA:25888]

Sub-pathway: nicotinate D-ribonucleotide from quinolinate
Step 1 of 1: nicotinate-nucleotide diphosphorylase (carboxylating) (EC 2.4.2.19). Genes: SAMN04487908_107114 (A0A1M6FCZ7)
  nicotinate beta-D-ribonucleotide + CO2 + diphosphate = quinolinate + 5-phospho-alpha-D-ribose 1-diphosphate + 2 H(+) [RHEA:12733]

Sub-pathway: deamido-NAD(+) from nicotinate D-ribonucleotide
Step 1 of 1: nicotinate-nucleotide adenylyltransferase (EC 2.7.7.18). Genes: SAMN04487908_10533 (A0A1M6DK93)
  nicotinate beta-D-ribonucleotide + ATP + H(+) = deamido-NAD(+) + diphosphate [RHEA:22860]

Sub-pathway: NAD(+) from deamido-NAD(+) (ammonia route)
Step 1 of 1: NAD(+) synthase (EC 6.3.1.5). Genes: SAMN04487908_10456 (A0A1M6CSH7)
  deamido-NAD(+) + NH4(+) + ATP = AMP + diphosphate + NAD(+) + H(+) [RHEA:21188]

Pathway: NAD(+) biosynthesis (cofactor biosynthesis) in Aequorivita viscosa.
